Cellular respiration > oxidative phosphorylation > NADH dehydrogenase complex > module P (proton translocation) > component ND2/NQO14
Manihot esculenta, MapMan bin assignment (MapMan store resource 540)

Identifier: 2.4.1.3.2
Parent bin: Cellular respiration > oxidative phosphorylation > NADH dehydrogenase complex > module P (proton translocation)

Genes assigned to this bin (1):
- yp_009709912.1
